A KEGG organism pathway
Organism: Comamonas endophytica (Prokaryotes > Bacteria > Betaproteobacteria > Comamonas)
Derived from the reference map by orthology, which does not show that the pathway is active here.

[Reactions]
* L-Gulonate <=> L-Gulono-1,4-lactone. L-Gulono-1,4-lactone + H2O <=> L-Gulonate (R02933, EC 3.1.1.17). Catalysed by gluconolactonase: M9799_07760, M9799_07830, M9799_12600, M9799_19180.
* D-Glucarate <=> 5-Dehydro-4-deoxy-D-glucarate. D-Glucarate <=> 5-Dehydro-4-deoxy-D-glucarate + H2O (R02752, EC 4.2.1.40). Catalysed by glucarate dehydratase: M9799_00785, gudD (M9799_01635).
* 5-Dehydro-4-deoxy-D-glucarate <=> 2,5-Dioxopentanoate. 5-Dehydro-4-deoxy-D-glucarate <=> 2,5-Dioxopentanoate + H2O + CO2 (R02279, EC 4.2.1.41). Catalysed by 5-dehydro-4-deoxyglucarate dehydratase: kdgD (M9799_12590).
* D-Glucarate <=> 2-Dehydro-3-deoxy-D-glucarate. D-Glucarate <=> 2-Dehydro-3-deoxy-D-glucarate + H2O (R08056, EC 4.2.1.40). Catalysed by glucarate dehydratase: M9799_00785, gudD.
* D-Galactarate <=> 5-Dehydro-4-deoxy-D-glucarate. D-Galactarate <=> 5-Dehydro-4-deoxy-D-glucarate + H2O (R05608, EC 4.2.1.42). Catalysed by galactarate dehydratase: garD (M9799_12575); L-talarate/galactarate dehydratase: M9799_18600.

This pathway is Ascorbate and aldarate metabolism - Comamonas endophytica.
KEGG pathway cenp00053
Class: Metabolism > Carbohydrate metabolism
